MapMan bin: Protein biosynthesis > organelle machinery > plastidial ribosome > small ribosomal subunit proteome
Species: Schrenkiella parvula
Database: MapMan bin assignment (PLAZA 5.0)
Identifier: 17.7.2.2
Parent bin: Protein biosynthesis > organelle machinery > plastidial ribosome
Child terms with annotated genes: Protein biosynthesis > organelle machinery > plastidial ribosome > small ribosomal subunit proteome > component psRPS1 (1); Protein biosynthesis > organelle machinery > plastidial ribosome > small ribosomal subunit proteome > component psRPS10 (1); Protein biosynthesis > organelle machinery > plastidial ribosome > small ribosomal subunit proteome > component psRPS13 or mtRPS13 (2); Protein biosynthesis > organelle machinery > plastidial ribosome > small ribosomal subunit proteome > component psRPS17 (1); Protein biosynthesis > organelle machinery > plastidial ribosome > small ribosomal subunit proteome > component psRPS20 (1); Protein biosynthesis > organelle machinery > plastidial ribosome > small ribosomal subunit proteome > component psRPS21 or mtRPS21 (2); Protein biosynthesis > organelle machinery > plastidial ribosome > small ribosomal subunit proteome > component psPSRP2 (1); Protein biosynthesis > organelle machinery > plastidial ribosome > small ribosomal subunit proteome > component psPSRP3 (2); Protein biosynthesis > organelle machinery > plastidial ribosome > small ribosomal subunit proteome > component psPSRP4 (1); Protein biosynthesis > organelle machinery > plastidial ribosome > small ribosomal subunit proteome > component psRPS5 (1); Protein biosynthesis > organelle machinery > plastidial ribosome > small ribosomal subunit proteome > component psRPS6 (1); Protein biosynthesis > organelle machinery > plastidial ribosome > small ribosomal subunit proteome > component psRPS9 (1)

Protein biosynthesis > organelle machinery > plastidial ribosome > small ribosomal subunit proteome > component psRPS1 (1):
- Sp2g19940

Protein biosynthesis > organelle machinery > plastidial ribosome > small ribosomal subunit proteome > component psRPS10 (1):
- Sp3g11290

Protein biosynthesis > organelle machinery > plastidial ribosome > small ribosomal subunit proteome > component psRPS13 or mtRPS13 (2):
Sp5g32920, Sp6g29730

Protein biosynthesis > organelle machinery > plastidial ribosome > small ribosomal subunit proteome > component psRPS17 (1):
Sp2g12850

Protein biosynthesis > organelle machinery > plastidial ribosome > small ribosomal subunit proteome > component psRPS20 (1):
- Sp3g13400

Protein biosynthesis > organelle machinery > plastidial ribosome > small ribosomal subunit proteome > component psRPS21 or mtRPS21 (2):
Sp2g16270 Sp2g26420

Protein biosynthesis > organelle machinery > plastidial ribosome > small ribosomal subunit proteome > component psPSRP2 (1):
Sp5g10130

Protein biosynthesis > organelle machinery > plastidial ribosome > small ribosomal subunit proteome > component psPSRP3 (2):
- Sp5g23700
- Sp6g28360

Protein biosynthesis > organelle machinery > plastidial ribosome > small ribosomal subunit proteome > component psPSRP4 (1):
Sp4g20460

Protein biosynthesis > organelle machinery > plastidial ribosome > small ribosomal subunit proteome > component psRPS5 (1):
- Sp4g16190

Protein biosynthesis > organelle machinery > plastidial ribosome > small ribosomal subunit proteome > component psRPS6 (1):
Sp2g00240

Protein biosynthesis > organelle machinery > plastidial ribosome > small ribosomal subunit proteome > component psRPS9 (1):
Sp5g30110
